Pathway: Glycosaminoglycan degradation - Pangasianodon hypophthalmus (striped catfish)
KEGG pathway phyp00531
Organism: Pangasianodon hypophthalmus (striped catfish) (Eukaryotes > Animals > Fishes > Siluriformes)
Derived from the reference map by orthology, which does not show that the pathway is active here.
Class: Metabolism > Glycan biosynthesis and metabolism

Heparan sulfate degradation (module M00078, complete in this genome):
Step 1: Heparan sulfate <=> (GlcA)2 (GlcN)1 (GlcNAc)1 (LIdoA)1 (S)4. Heparan sulfate + H2O <=> Heparan sulfate + G13034 (R07811, EC 3.2.1.166, 3.2.1.-). Catalysed by heparanase: hpse (113543026); heparanase 2: hpse2 (113545209).
Step 2: (GlcA)2 (GlcN)1 (GlcNAc)1 (LIdoA)1 (S)4 => (GlcA)2 (GlcN)1 (GlcNAc)1 (LIdoA)1 (S)3. G13034 + H2O <=> G13035 + Sulfate (R07812, EC 3.1.6.13). Catalysed by iduronate 2-sulfatase: ids (113542945).
Step 3: (GlcA)2 (GlcN)1 (GlcNAc)1 (LIdoA)1 (S)3 => (GlcA)2 (GlcN)1 (GlcNAc)1 (S)3. G13035 + H2O <=> G13036 + L-Iduronic acid (R07813, EC 3.2.1.76). Catalysed by L-iduronidase: idua (113528161).
Step 4: (GlcA)2 (GlcN)1 (GlcNAc)1 (S)3 => (GlcA)2 (GlcN)1 (GlcNAc)1 (S)2. G13036 + H2O <=> G13037 + Sulfate (R07814, EC 3.10.1.1). Catalysed by N-sulfoglucosamine sulfohydrolase: sgsh (113524254).
Step 5: (GlcA)2 (GlcN)1 (GlcNAc)1 (S)2 => (GlcA)2 (GlcNAc)2 (S)2. Acetyl-CoA + G13037 <=> CoA + G13038 (R07815, EC 2.3.1.78). Catalysed by heparan-alpha-glucosaminide N-acetyltransferase: hgsnat (113525575), si:dkey-192p21.6 (113539706).
Step 6: (GlcA)2 (GlcNAc)2 (S)2 => (GlcA)2 (GlcNAc)1 (S)2. G13038 + H2O <=> G13039 + N-Acetyl-D-glucosamine (R07816, EC 3.2.1.50). Catalysed by alpha-N-acetylglucosaminidase: naglu (113534229).
Step 7: (GlcA)2 (GlcNAc)1 (S)2 => (GlcA)2 (GlcNAc)1 (S)1. Reaction R07817. No gene is listed for this step.
Step 8: (GlcA)2 (GlcNAc)1 (S)1 => (GlcA)1 (GlcNAc)1 (S)1. G13040 + H2O <=> G09660 + D-Glucuronate (R07818, EC 3.2.1.31). Catalysed by beta-glucuronidase: gusb (113531151).
Step 9: (GlcA)1 (GlcNAc)1 (S)1 => (GlcA)1 (GlcNAc)1. G09660 + H2O <=> G02632 + Sulfate (R07819, EC 3.1.6.14). Catalysed by N-acetylglucosamine-6-sulfatase: gnsa (113532260), gnsb (113544942).

Keratan sulfate degradation (module M00079, complete in this genome):
Step 1: Keratan sulfate => (Gal)2 (GlcNAc)2 (S)3. Reaction R07805. No gene is listed for this step.
Step 2: (Gal)2 (GlcNAc)2 (S)3 => (Gal)2 (GlcNAc)2 (S)2. G01945 + H2O <=> G01977 + Sulfate (R07806, EC 3.1.6.4). Catalysed by N-acetylgalactosamine-6-sulfatase: galns (113546742).
Step 3: (Gal)2 (GlcNAc)2 (S)2 => (Gal)1 (GlcNAc)2 (S)2. G01977 + H2O <=> G13073 + D-Galactose (R07807, EC 3.2.1.23). Catalysed by beta-galactosidase: glb1 (113524521).
Step 4: (Gal)1 (GlcNAc)2 (S)2 => (Gal)1 (GlcNAc)2 (S)1. G13073 + H2O <=> G13074 + Sulfate (R07808, EC 3.1.6.14). Catalysed by N-acetylglucosamine-6-sulfatase: gnsa, gnsb.
Step 5: (Gal)1 (GlcNAc)2 (S)1 => (Gal)1 (GlcNAc)1 (S)1. G13074 + H2O <=> G01391 + N-Acetyl-D-glucosamine (R07809, EC 3.2.1.52). Catalysed by hexosaminidase: hexa (113530009), hexb (113531258).
  Alternative to steps 4-5: (Gal)1 (GlcNAc)2 (S)2 => (Gal)1 (GlcNAc)1 (S)1. G13073 + H2O <=> G01391 + N-Acetyl-D-glucosamine 6-sulfate (R07810, EC 3.2.1.52). Catalysed by hexosaminidase: hexa, hexb.

Dermatan sulfate degradation (module M00076, complete in this genome):
Step 1: Dermatan sulfate => (GalNAc)2 (GlcA)1 (LIdoA)1 (S)3. Reaction R07820. No gene is listed for this step.
Step 2: (GalNAc)2 (GlcA)1 (LIdoA)1 (S)3 => (GalNAc)2 (GlcA)1 (LIdoA)1 (S)2. G13041 + H2O <=> G13042 + Sulfate (R07821, EC 3.1.6.13). Catalysed by iduronate 2-sulfatase: ids.
Step 3: (GalNAc)2 (GlcA)1 (LIdoA)1 (S)2 => (GalNAc)2 (GlcA)1 (S)2. G13042 + H2O <=> G12336 + L-Iduronic acid (R07822, EC 3.2.1.76). Catalysed by L-iduronidase: idua.
Step 4: (GalNAc)2 (GlcA)1 (S)2 => (GalNAc)2 (GlcA)1 (S)1. G12336 + H2O <=> G13043 + Sulfate (R07823, EC 3.1.6.12). Catalysed by arylsulfatase B: arsb (113543096).
Step 5: (GalNAc)2 (GlcA)1 (S)1 => DWA-2. G13043 + H2O <=> DWA-2 + N-Acetylgalactosamine (R07824, EC 3.2.1.35). Catalysed by hyaluronoglucosaminidase: si:dkey-72l14.3 (113526942), 113530008, 113530148, hyal3 (113530220), hyal1 (113534670), hyal2a (113539499), hyal2b (113539526).

Further reactions:
  (GalNAc)2 (GlcA)1 (S)2 => DWA-2. G12336 + H2O <=> DWA-2 + N-Acetylgalactosamine 4-sulfate (R07825, EC 3.2.1.35). Catalysed by hyaluronoglucosaminidase: si:dkey-72l14.3, 113530008, 113530148, hyal3, hyal1, hyal2a, hyal2b.
  Hyaluronic acid => (GlcA)2 (GlcNAc)2. Hyaluronic acid + H2O <=> Hyaluronic acid + G00526 (R10905, EC 3.2.1.35). Catalysed by hyaluronoglucosaminidase: si:dkey-72l14.3, 113530008, 113530148, hyal3, hyal1, hyal2a, hyal2b.
  (GlcA)2 (GlcNAc)2 => (GlcA)1 (GlcNAc)2. G00526 + H2O <=> G00711 + D-Glucuronate (R10830, EC 3.2.1.31). Catalysed by beta-glucuronidase: gusb.

Modules complete in this genome:
  Dermatan sulfate degradation (M00076)
  Chondroitin sulfate degradation (M00077)
  Heparan sulfate degradation (M00078)
  Keratan sulfate degradation (M00079)
